FAD biosynthesis in Parachlamydia acanthamoebae UV-7

Class: Cofactor biosynthesis. Proteins placed by automatic annotation (unreviewed entries).

Sub-pathway: FAD from FMN
Step 1 of 1: FAD synthase (EC 2.7.7.2); riboflavin kinase (EC 2.7.1.26). Genes: ribF (PUV_19540, F8L0Y9)
  FMN + ATP + H(+) = FAD + diphosphate [RHEA:17237]
  riboflavin + ATP = FMN + ADP + H(+) [RHEA:14357]
